# Lipid metabolism > lipid trafficking > endoplasmic reticulum-plasma membrane lipid transfer

Organism: Zoysia japonica ssp. nagirizaki
Source: MapMan bin assignment (PLAZA 5.0)

Lipid metabolism > lipid trafficking > endoplasmic reticulum-plasma membrane lipid transfer > endoplasmic reticulum-plasma membrane tethering protein (SYTa/b/c) (2):
- Zjn_sc00050.1.g00540.1.am.mkhc
- Zjn_sc00122.1.g00250.1.sm.mkhc

Identifier: 5.8.1
Parent bin: Lipid metabolism > lipid trafficking
Child terms with annotated genes: Lipid metabolism > lipid trafficking > endoplasmic reticulum-plasma membrane lipid transfer > endoplasmic reticulum-plasma membrane tethering protein (SYTa/b/c) (2)
